A KEGG organism pathway
Organism: Leptolinea sp. HRD-7 (Prokaryotes > Bacteria > Chloroflexota > Leptolinea)
Projected from a reference pathway through KEGG orthologs, so not all of it need apply to this organism.

Reaction sequence 1
1) L-2-Aminoadipate => LysW-gamma-L-alpha-aminoadipate. L-2-Aminoadipate + alpha-Aminoadipate carrier protein LysW + ATP <=> LysW-gamma-L-alpha-aminoadipate + ADP + Orthophosphate (R09775, EC 6.3.2.43). Catalysed by [lysine-biosynthesis-protein LysW]---L-2-aminoadipate ligase: hrd7_27800, hrd7_27890.
2) LysW-gamma-L-alpha-aminoadipate => LysW-gamma-L-alpha-aminoadipyl 6-phosphate. LysW-gamma-L-alpha-aminoadipate + ATP <=> LysW-gamma-L-alpha-aminoadipyl 6-phosphate + ADP (R09776, EC 2.7.2.17). Catalysed by [amino group carrier protein]-L-2-aminoadipate/L-glutamate 6-kinase: hrd7_27820.
3) LysW-gamma-L-alpha-aminoadipyl 6-phosphate => LysW-gamma-L-alpha-aminoadipate 6-semialdehyde. LysW-gamma-L-alpha-aminoadipyl 6-phosphate + NADPH + H+ <=> LysW-gamma-L-alpha-aminoadipate 6-semialdehyde + NADP+ + Orthophosphate (R09777, EC 1.2.1.103). Catalysed by [amino group carrier protein]-6-phospho-L-2-aminoadipate/5-phospho-L-glutamate reductase: argC (hrd7_27810).
4) LysW-gamma-L-alpha-aminoadipate 6-semialdehyde => LysW-gamma-L-lysine. LysW-gamma-L-alpha-aminoadipate 6-semialdehyde + L-Glutamate <=> LysW-gamma-L-lysine + 2-Oxoglutarate (R09778, EC 2.6.1.118). Catalysed by [amino-group carrier protein]-gamma-(L-lysyl/L-ornithyl)-L-glutamate aminotransferase: argD (hrd7_27830).
5) LysW-gamma-L-lysine => L-Lysine. LysW-gamma-L-lysine + H2O <=> L-Lysine + alpha-Aminoadipate carrier protein LysW (R09779, EC 3.5.1.130). Catalysed by [amino group carrier protein]-lysine/ornithine hydrolase: hrd7_27840.

Reaction sequence 2
1) 2-Oxoglutarate + Acetyl-CoA => (R)-2-Hydroxybutane-1,2,4-tricarboxylate. Acetyl-CoA + H2O + 2-Oxoglutarate <=> (R)-2-Hydroxybutane-1,2,4-tricarboxylate + CoA (R00271, EC 2.3.3.14). Catalysed by homocitrate synthase: hrd7_27850.
2) (R)-2-Hydroxybutane-1,2,4-tricarboxylate <=> (Z)-But-1-ene-1,2,4-tricarboxylate. (R)-2-Hydroxybutane-1,2,4-tricarboxylate <=> (Z)-But-1-ene-1,2,4-tricarboxylate + H2O (R03444, EC 4.2.1.114). Catalysed by methanogen homoaconitase large subunit: leuC_2 (hrd7_27860); methanogen homoaconitase small subunit: leuD_2 (hrd7_27870).
3) (Z)-But-1-ene-1,2,4-tricarboxylate <=> Homoisocitrate. Homoisocitrate <=> (Z)-But-1-ene-1,2,4-tricarboxylate + H2O (R04371, EC 4.2.1.114). Catalysed by methanogen homoaconitase large subunit: leuC_2; methanogen homoaconitase small subunit: leuD_2.
- Alternative to steps 2-3: (R)-2-Hydroxybutane-1,2,4-tricarboxylate <=> Homoisocitrate (R09720, EC 4.2.1.114). Catalysed by methanogen homoaconitase large subunit: leuC_2; methanogen homoaconitase small subunit: leuD_2.
4) Homoisocitrate <=> 2-Oxoadipate. Homoisocitrate + NAD+ <=> 2-Oxoadipate + CO2 + NADH + H+ (R01934, EC 1.1.1.87). Catalysed by homoisocitrate dehydrogenase: hicd (hrd7_27880).

Reaction sequence 3 (genes listed for only part of it)
1) L-Aspartate => 4-Phospho-L-aspartate. ATP + L-Aspartate <=> ADP + 4-Phospho-L-aspartate (R00480, EC 2.7.2.4). Catalysed by aspartate kinase: hrd7_28730.
2) 4-Phospho-L-aspartate => L-Aspartate 4-semialdehyde. L-Aspartate 4-semialdehyde + Orthophosphate + NADP+ <=> 4-Phospho-L-aspartate + NADPH + H+ (R02291, EC 1.2.1.11). Catalysed by aspartate-semialdehyde dehydrogenase: hrd7_28720.
3) L-Aspartate 4-semialdehyde => (2S,4S)-4-Hydroxy-2,3,4,5-tetrahydrodipicolinate. Reaction R10147. No gene is listed for this step.
4) (2S,4S)-4-Hydroxy-2,3,4,5-tetrahydrodipicolinate => 2,3,4,5-Tetrahydrodipicolinate. Reaction R04198 or R04199. No gene is listed for this step.
5) 2,3,4,5-Tetrahydrodipicolinate <=> LL-2,6-Diaminoheptanedioate. LL-2,6-Diaminoheptanedioate + 2-Oxoglutarate <=> 2,3,4,5-Tetrahydrodipicolinate + L-Glutamate + H2O (R07613, EC 2.6.1.83). Catalysed by LL-diaminopimelate aminotransferase: dapL (hrd7_23090).
6) LL-2,6-Diaminoheptanedioate <=> meso-2,6-Diaminoheptanedioate. Reaction R02735. No gene is listed for this step.
7) meso-2,6-Diaminoheptanedioate => L-Lysine. meso-2,6-Diaminoheptanedioate <=> L-Lysine + CO2 (R00451, EC 4.1.1.20). Catalysed by diaminopimelate decarboxylase: lysA (hrd7_24040).

Further reactions
- 2-Oxoadipate <=> L-2-Aminoadipate. L-2-Aminoadipate + 2-Oxoglutarate <=> 2-Oxoadipate + L-Glutamate (R01939, EC 2.6.1.39). Catalysed by 2-aminoadipate transaminase: hrd7_29660.
- UDP-N-acetylmuramoyl-L-alanyl-gamma-D-glutamyl-meso-2,6-diaminopimelate => UDP-N-acetylmuramoyl-L-alanyl-D-glutamyl-6-carboxy-L-lysyl-D-alanyl-D-alanine. ATP + UDP-N-acetylmuramoyl-L-alanyl-gamma-D-glutamyl-meso-2,6-diaminopimelate + D-Alanyl-D-alanine <=> ADP + Orthophosphate + UDP-N-acetylmuramoyl-L-alanyl-D-glutamyl-6-carboxy-L-lysyl-D-alanyl-D-alanine (R04617, EC 6.3.2.10). Catalysed by UDP-N-acetylmuramoyl-tripeptide--D-alanyl-D-alanine ligase: murF (hrd7_30290).
- L-Homoserine <=> L-Aspartate 4-semialdehyde. L-Homoserine + NAD+ <=> L-Aspartate 4-semialdehyde + NADH + H+ (R01773, EC 1.1.1.3). Catalysed by homoserine dehydrogenase: thrA (hrd7_13710).
- L-Homoserine <=> L-Aspartate 4-semialdehyde. L-Homoserine + NADP+ <=> L-Aspartate 4-semialdehyde + NADPH + H+ (R01775, EC 1.1.1.3). Catalysed by homoserine dehydrogenase: thrA.

Other genes on the map
- lysW (hrd7_27790): alpha-aminoadipate carrier protein LysW [K05826]

The pathway described above: Lysine biosynthesis - Leptolinea sp. HRD-7
KEGG pathway lek00300
Class: Metabolism > Amino acid metabolism

Modules complete in this genome
- Lysine biosynthesis, mediated by LysW, 2-aminoadipate => lysine (M00031)
- Lysine biosynthesis, 2-oxoglutarate => 2-oxoadipate (M00433)
